One subsystem of EMBL GEMs Desulfurobacterium indicum K6013, a genome-scale metabolic model of Desulfurobacterium indicum K6013: 15 reactions and 12 genes.
The model file names no subsystems; reactions are grouped by the subsystem or pathway that their identifiers have in BiGG, VMH, KEGG or MetaCyc, so a group may be only a fragment of its pathway.

reaction | equation | compartment | EC | gene rule | PMID
2-aceto-2-hydroxybutanoate synthase | 2-Oxobutanoate + H+ + Pyruvate -> (S)-2-Aceto-2-hydroxybutanoate + CO2 | cytosol | 2.2.1.6 | (WP_076712952.1 and WP_076712953.1) or (WP_076712952.1 and WP_076713572.1) | -
Ketol-acid reductoisomerase (2-Acetolactate) | (S)-2-Aceto-2-hydroxybutanoate + H+ + NADPH <-> (R)-2,3-Dihydroxy-3-methylpentanoate + NADP+ | cytosol | 1.1.1.86 | WP_076712954.1 | -
Dihydroxy-acid dehydratase (2,3-dihydroxy-3-methylpentanoate) | (R)-2,3-Dihydroxy-3-methylpentanoate -> (S)-3-Methyl-2-oxopentanoate + H2O | cytosol | 4.2.1.9 | WP_076712221.1 | -
Isoleucine transaminase | 2-Oxoglutarate + L-Isoleucine <-> (S)-3-Methyl-2-oxopentanoate + L-Glutamate | cytosol | 2.6.1.42 | WP_076712659.1 or WP_076713306.1 | -
Leucine transaminase | 2-Oxoglutarate + L-Leucine <-> 4-Methyl-2-oxopentanoate + L-Glutamate | cytosol | 2.6.1.67 | WP_076712659.1 or WP_076713306.1 | -
Leucine transaminase (irreversible) | 4-Methyl-2-oxopentanoate + L-Glutamate -> 2-Oxoglutarate + L-Leucine | cytosol | 2.6.1.67 | WP_076712659.1 or WP_076713306.1 | -
Valine transaminase | 2-Oxoglutarate + L-Valine <-> 3-Methyl-2-oxobutanoate + L-Glutamate | cytosol | 2.6.1.6 | WP_076712659.1 or WP_076713306.1 | -
2-isopropylmalate synthase | 3-Methyl-2-oxobutanoate + Acetyl-CoA + H2O -> 3-Carboxy-3-hydroxy-4-methylpentanoate + CoA + H+ | cytosol | 2.3.3.13 | WP_076712443.1 or WP_076713622.1 | -
2-isopropylmalate hydratase | 2-Isopropylmaleate + H2O <-> 3-Carboxy-3-hydroxy-4-methylpentanoate | cytosol | 4.2.1.33 | WP_076712929.1 and WP_076713012.1 | -
Acetolactate synthase | H+ + 2 Pyruvate -> (S)-2-Acetolactate + CO2 | cytosol | 2.2.1.6 | (WP_076712952.1 and WP_076712953.1) or (WP_076712952.1 and WP_076713572.1) | -
Ketol-acid reductoisomerase (2,3-dihydroxy-3-methylbutanoate) | (R)-2,3-Dihydroxy-3-methylbutanoate + NADP+ <-> (S)-2-Acetolactate + H+ + NADPH | cytosol | 1.1.1.86 | WP_076712954.1 | -
Dihydroxy-acid dehydratase (2,3-dihydroxy-3-methylbutanoate) | (R)-2,3-Dihydroxy-3-methylbutanoate -> 3-Methyl-2-oxobutanoate + H2O | cytosol | 4.2.1.9 | WP_076712221.1 | -
3-isopropylmalate dehydrogenase | 3-Carboxy-2-hydroxy-4-methylpentanoate + NAD+ -> 3-Carboxy-4-methyl-2-oxopentanoate + H+ + NADH | cytosol | 1.1.1.85 | WP_076712930.1 | -
2-Oxo-4-methyl-3-carboxypentanoate decarboxylation | 3-Carboxy-4-methyl-2-oxopentanoate + H+ -> 4-Methyl-2-oxopentanoate + CO2 | cytosol | 1.1.1.85 | none (spontaneous) | -
3-isopropylmalate dehydratase | 3-Carboxy-2-hydroxy-4-methylpentanoate <-> 2-Isopropylmaleate + H2O | cytosol | 4.2.1.33 | WP_076712929.1 and WP_076713012.1 | -

Genes: WP_076712952.1, WP_076712953.1, WP_076713572.1, WP_076712221.1, WP_076712659.1, WP_076713306.1, WP_076712930.1, WP_076712929.1, WP_076713012.1, WP_076712443.1, WP_076713622.1, WP_076712954.1

Subsystem: Valine, leucine, and isoleucine metabolism